Organism: Amborella trichopoda
Source: AmborellaCyc enzyme list, placed on PMN pathways by enzyme name (computationally predicted pathway/genome database)

Reactions in order:
1. L-quinate + (E)-4-coumaroyl-CoA => trans-5-O-(4-coumaroyl)-D-quinate + coenzyme A (EC 2.3.1.133)
   enzyme: hydroxycinnamoyl-CoA quinate hydroxycinnamoyltransferase, encoded by V1.0_SCAFFOLD00138.30, V1.0_SCAFFOLD00087.35, V1.0_SCAFFOLD00066.37
2. shikimate + (E)-4-coumaroyl-CoA => 4-coumaroylshikimate + coenzyme A (EC 2.3.1.133)
   enzyme: shikimate O-hydroxycinnamoyltransferase, encoded by V1.0_SCAFFOLD00009.169, V1.0_SCAFFOLD04066.2, V1.0_SCAFFOLD04066.3, V1.0_SCAFFOLD00035.47, V1.0_SCAFFOLD00019.296, V1.0_SCAFFOLD00137.34, V1.0_SCAFFOLD00087.49, V1.0_SCAFFOLD00087.50, V1.0_SCAFFOLD00006.228, V1.0_SCAFFOLD00002.598
3. 4-coumaroylshikimate + NADPH + dioxygen + H+ => 5-O-caffeoylshikimate + NADP+ + H2O (EC 1.14.13.36)
   enzyme: p-coumaroyl ester 3'-hydroxylase, encoded by V1.0_SCAFFOLD00013.122
4. 5-O-caffeoylshikimate + coenzyme A => (E)-caffeoyl-CoA + shikimate (EC 2.3.1)
   enzyme: caffeoyl-CoA:shikimate O-(hydroxycinnamoyl)transferase, encoded by V1.0_SCAFFOLD00029.340, V1.0_SCAFFOLD00137.5
5. H+ + trans-5-O-(4-coumaroyl)-D-quinate + dioxygen + NADPH => chlorogenate + H2O + NADP+ (EC 1.14.13.36)
   enzyme: trans-5-O-(4-coumaroyl)-D-quinate,NADPH:oxygen oxidoreductase (3-hydroxylating), encoded by V1.0_SCAFFOLD00013.122
   follows step 1
6. chlorogenate + coenzyme A <=> (E)-caffeoyl-CoA + L-quinate (EC 2.3.1)
   no enzyme is linked to this step in the database
7. S-adenosyl-L-methionine + (E)-caffeoyl-CoA => H+ + feruloyl-CoA + S-adenosyl-L-homocysteine (EC 2.1.1.104)
   enzyme: caffeoyl-CoA O-methyltransferase, encoded by V1.0_SCAFFOLD00046.27, V1.0_SCAFFOLD00036.168, V1.0_SCAFFOLD00036.174, V1.0_SCAFFOLD00036.170, V1.0_SCAFFOLD00036.171, V1.0_SCAFFOLD02018.1, V1.0_SCAFFOLD00018.91
   follows step 4

Genes (23): V1.0_SCAFFOLD00138.30, V1.0_SCAFFOLD00087.35, V1.0_SCAFFOLD00066.37, V1.0_SCAFFOLD00009.169, V1.0_SCAFFOLD04066.2, V1.0_SCAFFOLD04066.3, V1.0_SCAFFOLD00035.47, V1.0_SCAFFOLD00019.296, V1.0_SCAFFOLD00137.34, V1.0_SCAFFOLD00087.49, V1.0_SCAFFOLD00087.50, V1.0_SCAFFOLD00006.228, V1.0_SCAFFOLD00002.598, V1.0_SCAFFOLD00013.122, V1.0_SCAFFOLD00029.340, V1.0_SCAFFOLD00137.5, V1.0_SCAFFOLD00046.27, V1.0_SCAFFOLD00036.168, V1.0_SCAFFOLD00036.174, V1.0_SCAFFOLD00036.170, V1.0_SCAFFOLD00036.171, V1.0_SCAFFOLD02018.1, V1.0_SCAFFOLD00018.91

The pathway described above is: chlorogenic acid biosynthesis I

Identifier: PWY-6039
Pathway class: Cinnamate Biosynthesis
Linked pathways: (E)-4-coumaroyl-CoA -> phenylpropanoid biosynthesis, initial reactions
Evidence in the reference record: computational

Summary (from the reference record of this pathway):
Chlorogenic acids (CGAs) are a group of soluble phenolic compounds that are produced by a variety of plants, including Coffea canephora (robusta coffee). CGAs include esters formed between certain hydroxycinnamic acids and quinate or its derivative shikimate. The most common CGA compound is 5-caffeoylquinate (5-CQA) [PMID 17333503]. Other main groups of CGAs identified in green coffee beans include other CQA isomers, as well as dicaffeoylquinic and feruloylquinic acid isomers [PMID 12861362]. CGAs fulfil various physiological roles in plants. For example, they are known to be involved in the protection of plants from abiotic stresses such as UV damage and in increased resistance to bacterial infections [PMID 15107863]. Biosynthesis of 5-CQA can be catalyzed by the cytochrome P450 enzyme, CYP98A36. However, that enzyme can only hydroxylate the chlorogenic acid precursor 4-coumaroyl quinate. Another enzyme, CYP98A35, is able to metabolize both 4-coumaroyl quinate and 4-coumaroylshikimate with the same efficiency. CGA biosynthesis and accumulation occurred mainly in the shoot tip and in the phloem of the vascular bundles. The biosynthetic activity of chlorogenic acids was clearly reduced in ripening and ripe seeds, especially in Coffea canephora [PMID 18069248]. An alternate pathway for CGA biosynthesis is described in chlorogenic acid biosynthesis II.
